MapMan bin: Clade-specific metabolism > Brassicaceae > glucosinolate degradation > nitrilase
Species: Oryza alta
Database: MapMan bin assignment (PLAZA 5.0)
Identifier: 30.1.2.5
Parent bin: Clade-specific metabolism > Brassicaceae > glucosinolate degradation

Genes assigned to this bin (5):
- GWHGAZTO071340
- GWHGAZTO019673
- GWHGAZTO071341
- GWHGAZTO019674
- GWHGAZTO071342
